Cysteine Metabolism in Nocardia vermiculata NBRC 100427
Subsystem of EMBL GEMs Nocardia vermiculata NBRC 100427, a genome-scale metabolic model of Nocardia vermiculata NBRC 100427. It holds 7 reactions and 14 genes.
The model file names no subsystems; reactions are grouped by the subsystem or pathway that their identifiers have in BiGG, VMH, KEGG or MetaCyc, so a group may be only a fragment of its pathway.

- Cys-Gly + H2O → L-Cysteine + Glycine in the cytosol. Alanyl aminopeptidase (cys-gly) (EC 3.4.13.18), encoded by WP_067867837.1 or WP_067869350.1.
- ATP + GTP + H2O + Sulfate → Adenosine 5'-phosphosulfate + GDP + Phosphate + Diphosphate in the cytosol. Sulfate adenyltransferase (EC 2.7.7.4), encoded by WP_067869529.1 or (WP_067867419.1 and WP_067867424.1).
- Adenosine 5'-phosphosulfate + ATP → ADP + H+ + 3'-Phosphoadenylyl sulfate in the cytosol. Adenylyl-sulfate kinase (EC 2.7.1.25), encoded by WP_084475505.1 or (WP_067867419.1 and WP_067867424.1).
- 3'-Phosphoadenylyl sulfate + Reduced thioredoxin → 2 H+ + Adenosine 3',5'-bisphosphate + Sulfite + Oxidized thioredoxin in the cytosol. Phosphoadenylyl-sulfate reductase (thioredoxin) (EC 1.8.4.8), encoded by WP_067868507.1 or WP_067875688.1.
- H2O + Adenosine 3',5'-bisphosphate → AMP + Phosphate in the cytosol. 3',5'-bisphosphate nucleotidase (EC 3.1.3.7), encoded by WP_067873623.1.
- Acetyl-CoA + L-Serine ⇌ O-Acetyl-L-serine + Coenzyme A in the cytosol. Serine O-acetyltransferase (EC 2.3.1.30), no gene assigned.
- O-Acetyl-L-serine + Hydrogen sulfide → Acetate + L-Cysteine + H+ in the cytosol. Cysteine synthase (EC 2.5.1.65), encoded by WP_067869909.1 or WP_067876994.1 or WP_067877727.1 or WP_067879705.1 or WP_067880840.1.

Genes: WP_084475505.1, WP_067867419.1, WP_067867424.1, WP_067867837.1, WP_067869350.1, WP_067873623.1, WP_067869909.1, WP_067876994.1, WP_067877727.1, WP_067879705.1, WP_067880840.1, WP_067868507.1, WP_067875688.1, WP_067869529.1